Phenylalanine, tyrosine and tryptophan biosynthesis - Thermococcus thioreducens
KEGG pathway ttd00400
Organism: Thermococcus thioreducens (Prokaryotes > Archaea > Methanobacteriota > Thermococcus)
Projected from a reference pathway through KEGG orthologs, so not all of it need apply to this organism.
Class: Metabolism > Amino acid metabolism

Reactions:
  Indoleglycerol phosphate <=> L-Tryptophan. L-Serine + Indoleglycerol phosphate <=> L-Tryptophan + D-Glyceraldehyde 3-phosphate + H2O (R02722, EC 4.2.1.20). Catalysed by tryptophan synthase beta chain: A3L14_02965.
  Phenylpyruvate <=> L-Phenylalanine. L-Phenylalanine + 2-Oxoglutarate <=> Phenylpyruvate + L-Glutamate (R00694, EC 2.6.1.1, 2.6.1.9). Catalysed by aspartate aminotransferase: A3L14_09295; histidinol-phosphate aminotransferase: A3L14_06035, A3L14_07455.
  3-(4-Hydroxyphenyl)pyruvate <=> L-Tyrosine. L-Tyrosine + 2-Oxoglutarate <=> 3-(4-Hydroxyphenyl)pyruvate + L-Glutamate (R00734, EC 2.6.1.1, 2.6.1.9). Catalysed by aspartate aminotransferase: A3L14_09295; histidinol-phosphate aminotransferase: A3L14_06035, A3L14_07455.
  Indoleglycerol phosphate <=> Indole. Indoleglycerol phosphate <=> Indole + D-Glyceraldehyde 3-phosphate (R02340, EC 4.2.1.20). Catalysed by tryptophan synthase beta chain: A3L14_02965.
  Indole => L-Tryptophan. L-Serine + Indole <=> L-Tryptophan + H2O (R00674, EC 4.2.1.20). Catalysed by tryptophan synthase beta chain: A3L14_02965.

Compounds on the reference map, across all species:
Phosphoenolpyruvate; L-Tryptophan; L-Phenylalanine; L-Tyrosine; Anthranilate; 5-Phospho-alpha-D-ribose 1-diphosphate; Phenylpyruvate; 3,4-Dihydroxybenzoate; Chorismate; Prephenate; D-Erythrose 4-phosphate; Quinate; D-Fructose 1,6-bisphosphate; L-Aspartate 4-semialdehyde; Indole; Shikimate; 3-Hydroxybenzoate; L-Arogenate; 3-Dehydroquinate; D-Fructose 1-phosphate; 3-(4-Hydroxyphenyl)pyruvate; 5-O-(1-Carboxyvinyl)-3-phosphoshikimate; 1-(2-Carboxyphenylamino)-1-deoxy-D-ribulose 5-phosphate; 3-Dehydroshikimate; Shikimate 3-phosphate; Indoleglycerol phosphate; N-(5-Phospho-D-ribosyl)anthranilate; 2-Dehydro-3-deoxy-D-arabino-heptonate 7-phosphate; 6-Deoxy-5-ketofructose 1-phosphate; 2-Amino-3,7-dideoxy-D-threo-hept-6-ulosonic acid; L-Homophenylalanine; 2-Oxo-4-phenylbutyric acid; 2-Benzylmalic acid; 3-Benzylmalic acid; (4R,5R)-4,5-Dihydroxycyclohexa-1(6),2-diene-1-carboxylate

Related pathways:
  Glycolysis / Gluconeogenesis; Pentose phosphate pathway; Ubiquinone and other terpenoid-quinone biosynthesis; Tyrosine metabolism; Phenylalanine metabolism; Benzoate degradation; Carbon fixation by Calvin cycle; Folate biosynthesis
